Organism: Elaeis guineensis
Source: MapMan bin assignment (PLAZA 5.0)

Genes assigned to this bin (2):
- p5.00_sc00023_p0205
- p5.00_sc00002_p0132

MapMan bin: Protein biosynthesis > mRNA quality control > NMD Nonsense-Mediated Decay > effector protein (UPF1)
Identifier: 17.3.2.3
Parent bin: Protein biosynthesis > mRNA quality control > NMD Nonsense-Mediated Decay
